EMBL GEMs Thermoflexus hugenholtzii JAD2: Fatty acid activation
Organism: Thermoflexus hugenholtzii JAD2
3 reactions and 2 genes.
The model file names no subsystems; reactions are grouped by the subsystem or pathway that their identifiers have in BiGG, VMH, KEGG or MetaCyc, so a group may be only a fragment of its pathway.

- ATP + CoA + Hexadecanoate (n-C16:0) => AMP + Palmitoyl-CoA (n-C16:0CoA) + Diphosphate in the cytosol. Fatty acid  CoA ligase  hexadecanoate (EC 6.2.1.3), encoded by CFB18_RS02490 or CFB18_RS14640.
- ATP + CoA + Hexadecenoate (n-C16:1) => AMP + Hexadecenoyl-CoA (n-C16:1CoA) + Diphosphate in the cytosol. Fatty acid  CoA ligase  hexadecenoate, encoded by CFB18_RS02490 or CFB18_RS14640.
- ATP + CoA + Octadecenoate (n-C18:1) => AMP + Octadecenoyl-CoA (n-C18:1CoA) + Diphosphate in the cytosol. Fatty acid  CoA ligase  octadecenoate, encoded by CFB18_RS02490 or CFB18_RS14640.

Genes: CFB18_RS02490, CFB18_RS14640